# Glycine, serine and threonine metabolism - Bordetella pertussis 137
KEGG pathway bpeu00260
Organism: Bordetella pertussis 137 (Prokaryotes > Bacteria > Betaproteobacteria > Bordetella)
Projected from a reference pathway through KEGG orthologs, so not all of it need apply to this organism.
Class: Metabolism > Amino acid metabolism

Threonine biosynthesis, aspartate => homoserine => threonine (module M00018, complete in this genome)
Step 1: L-Aspartate => 4-Phospho-L-aspartate. ATP + L-Aspartate <=> ADP + 4-Phospho-L-aspartate (R00480, EC 2.7.2.4). Catalysed by aspartate kinase: ask (Q425_14560).
Step 2: 4-Phospho-L-aspartate => L-Aspartate 4-semialdehyde. L-Aspartate 4-semialdehyde + Orthophosphate + NADP+ <=> 4-Phospho-L-aspartate + NADPH + H+ (R02291, EC 1.2.1.11). Catalysed by aspartate-semialdehyde dehydrogenase: asd (Q425_13500).
Step 3: L-Aspartate 4-semialdehyde <=> L-Homoserine. L-Homoserine + NAD+ <=> L-Aspartate 4-semialdehyde + NADH + H+ (R01773, EC 1.1.1.3). Catalysed by homoserine dehydrogenase: Q425_25940. Alternatively: L-Homoserine + NADP+ <=> L-Aspartate 4-semialdehyde + NADPH + H+ (R01775, EC 1.1.1.3). Catalysed by homoserine dehydrogenase: Q425_25940.
Step 4: L-Homoserine => O-Phospho-L-homoserine. ATP + L-Homoserine <=> ADP + O-Phospho-L-homoserine (R01771, EC 2.7.1.39). Catalysed by homoserine kinase type II: thrB (Q425_10160).
Step 5: O-Phospho-L-homoserine => L-Threonine. O-Phospho-L-homoserine + H2O <=> L-Threonine + Orthophosphate (R01466, EC 4.2.3.1). Catalysed by threonine synthase: thrC (Q425_25950).

Serine biosynthesis, glycerate-3P => serine (module M00020, complete in this genome)
Step 1: 3-Phospho-D-glycerate <=> 3-Phosphonooxypyruvate. 3-Phospho-D-glycerate + NAD+ <=> 3-Phosphonooxypyruvate + NADH + H+ (R01513, EC 1.1.1.95). Catalysed by D-3-phosphoglycerate dehydrogenase / 2-oxoglutarate reductase: serA (Q425_2700).
Step 2: 3-Phosphonooxypyruvate <=> O-Phospho-L-serine. O-Phospho-L-serine + 2-Oxoglutarate <=> 3-Phosphonooxypyruvate + L-Glutamate (R04173, EC 2.6.1.52). Catalysed by phosphoserine aminotransferase: serC (Q425_8820).
Step 3: O-Phospho-L-serine => L-Serine. O-Phospho-L-serine + H2O <=> L-Serine + Orthophosphate (R00582, EC 3.1.3.3). Catalysed by phosphoserine phosphatase: serB (Q425_7980).

Glycine cleavage system (module M00621, complete in this genome)
Step 1: Glycine + Lipoylprotein <=> [Protein]-S8-aminomethyldihydrolipoyllysine + CO2 (R03425, EC 1.4.4.2). Catalysed by glycine cleavage system P protein (glycine dehydrogenase): gcvP (Q425_3130).
Step 2: [Protein]-S8-aminomethyldihydrolipoyllysine + Tetrahydrofolate <=> Dihydrolipoylprotein + 5,10-Methylenetetrahydrofolate + Ammonia (R04125, EC 2.1.2.10). Catalysed by glycine cleavage system T protein (aminomethyltransferase): gcvT (Q425_3110).
Step 3: Dihydrolipoylprotein => Lipoylprotein. Dihydrolipoylprotein + NAD+ <=> Lipoylprotein + NADH + H+ (R03815, EC 1.8.1.4). Catalysed by dihydrolipoyl dehydrogenase: odhL (Q425_10570), Q425_19060, lpdA (Q425_3630), lpdA (Q425_9310).
Step 4: From the substrate of step 2: Glycine + Tetrahydrofolate => Ammonia + 5,10-Methylenetetrahydrofolate. Glycine + Tetrahydrofolate + NAD+ <=> 5,10-Methylenetetrahydrofolate + Ammonia + CO2 + NADH + H+ (R01221, EC 1.4.1.27). Catalysed by glycine cleavage system P protein (glycine dehydrogenase): gcvP; dihydrolipoyl dehydrogenase: odhL, Q425_19060, lpdA; glycine cleavage system T protein (aminomethyltransferase): gcvT; glycine cleavage system H protein: gcvH (Q425_3120).

Further reactions
* L-2,4-Diaminobutanoate => N(gamma)-Acetyldiaminobutyrate. L-2,4-Diaminobutanoate + Acetyl-CoA <=> N(gamma)-Acetyldiaminobutyrate + CoA (R06978, EC 2.3.1.178). Catalysed by L-2,4-diaminobutyric acid acetyltransferase: ectA (Q425_16950).
* Glycine <=> L-Serine. 5,10-Methylenetetrahydrofolate + Glycine + H2O <=> Tetrahydrofolate + L-Serine (R00945, EC 2.1.2.1). Catalysed by glycine hydroxymethyltransferase: glyA (Q425_24050).
* L-Serine => Pyruvate. L-Serine <=> Pyruvate + Ammonia (R00220, EC 4.3.1.17, 4.3.1.19). Catalysed by L-serine dehydratase: sdaA (Q425_27310); threonine dehydratase: ilvA (Q425_2550), tdcB (Q425_7330).
* L-Threonine <=> Glycine. L-Threonine <=> Glycine + Acetaldehyde (R00751, EC 4.1.2.48). Catalysed by threonine aldolase: ltaE (Q425_22230).
* Glycine <=> L-Allothreonine. L-Allothreonine <=> Glycine + Acetaldehyde (R06171, EC 4.1.2.48). Catalysed by threonine aldolase: ltaE.
* L-Threonine => 2-Oxobutanoate. L-Threonine <=> 2-Oxobutanoate + Ammonia (R00996, EC 4.3.1.19). Catalysed by threonine dehydratase: ilvA, tdcB.
* L-Serine => Phosphatidylserine. CDP-diacylglycerol + L-Serine <=> CMP + Phosphatidylserine (R01800, EC 2.7.8.8). Catalysed by CDP-diacylglycerol---serine O-phosphatidyltransferase: pssA (Q425_7270).
* L-Serine => L-Tryptophan. L-Serine + Indoleglycerol phosphate <=> L-Tryptophan + D-Glyceraldehyde 3-phosphate + H2O (R02722, EC 4.2.1.20). Catalysed by tryptophan synthase alpha chain: trpA (Q425_5130); tryptophan synthase beta chain: trpB (Q425_5140).
* D-Glycerate <=> Hydroxypyruvate. D-Glycerate + NAD+ <=> Hydroxypyruvate + NADH + H+ (R01388, EC 1.1.1.81). Catalysed by glyoxylate/hydroxypyruvate reductase: Q425_16070, Q425_36430.
* D-Glycerate <=> Hydroxypyruvate. D-Glycerate + NADP+ <=> Hydroxypyruvate + NADPH + H+ (R01392, EC 1.1.1.79, 1.1.1.81). Catalysed by glyoxylate/hydroxypyruvate reductase: Q425_16070, Q425_36430.
* D-Glycerate => 2-Phospho-D-glycerate. D-Glycerate + ATP <=> 2-Phospho-D-glycerate + ADP (R08572, EC 2.7.1.165). Catalysed by glycerate 2-kinase: garK (Q425_32970).
* 2-Phospho-D-glycerate <=> 3-Phospho-D-glycerate (R01518, EC 5.4.2.11). Catalysed by 2,3-bisphosphoglycerate-dependent phosphoglycerate mutase: gpmA (Q425_35450); 2,3-bisphosphoglycerate-dependent phosphoglycerate mutase: gpmB (Q425_13220).

Modules complete in this genome
* Serine biosynthesis, glycerate-3P => serine (M00020)
* Threonine biosynthesis, aspartate => homoserine => threonine (M00018)
* Glycine cleavage system (M00621)
